Organism: Streptomyces qaidamensis. Proteins placed by automatic annotation (unreviewed entries).

Other members. Genes: A4E84_26110 (A0A143C675), A4E84_34755 (A0A143CB85)

Pathway: phytoene biosynthesis (carotenoid biosynthesis) in Streptomyces qaidamensis.
